Carbohydrate-active enzymes of one genome, by CAZy family (locus or protein name [GenBank protein]).
Glycoside Hydrolases (GH) in 36 proteins; GlycosylTransferases (GT) in 23 proteins; Carbohydrate Esterases (CE) in 3 proteins; Auxiliary Activitys (AA) in 1 proteins; Carbohydrate-Binding Modules (CBM) in 10 proteins

GH3 (1): K0H59_12000 (NagZ) [QYJ69778.1]
GH13 (3): K0H59_09620 [QYJ73234.1]; K0H59_09635 [QYJ73237.1]; K0H59_09615 [QYJ73233.1]
GH15 (1): K0H59_10190 [QYJ73343.1]
GH18+CBM5+CBM5 (1): K0H59_15075 [QYJ70342.1]
GH20 (1): K0H59_15730 [QYJ70469.1]
GH23 (3): K0H59_11715 [QYJ69723.1]; K0H59_06670 (MltF) [QYJ72712.1]; K0H59_20590 [QYJ71373.1]
GH23+CBM50+CBM50 (1): K0H59_18075 [QYJ70905.1]
GH23+CBM50+CBM50+CBM50 (1): K0H59_09465 [QYJ73207.1]
GH43 (5): K0H59_10885 [QYJ69574.1]; K0H59_10950 [QYJ69586.1]; K0H59_10930 [QYJ69583.1]; K0H59_10970 [QYJ69590.1]; K0H59_10925 [QYJ69582.1]
GH43+CBM13 (1): K0H59_10955 [QYJ69587.1]
GH73 (1): K0H59_06870 (FlgJ) [QYJ72748.1]
GH77 (1): K0H59_14775 (MalQ) [QYJ70286.1]
GH97 (1): K0H59_10225 [QYJ73349.1]
GH103 (3): K0H59_05335 (MltB) [QYJ72480.1]; K0H59_12415 [QYJ73542.1]; K0H59_09420 [QYJ73199.1]
GH109 (2): K0H59_07525 [QYJ72853.1]; K0H59_13670 [QYJ70079.1]
GH146 (1): K0H59_10940 [QYJ69584.1]
GH186 (3): K0H59_04500 [QYJ72323.1]; K0H59_12690 [QYJ69903.1]; K0H59_09970 [QYJ73301.1]
GHnc (4): K0H59_11085 [QYJ69612.1]; K0H59_15940 [QYJ70508.1]; K0H59_05330 [QYJ72479.1]; K0H59_12180 (MltG) [QYJ69808.1]
GT1 (1): K0H59_18795 [QYJ71041.1]
GT2 (4): K0H59_10605 [QYJ73423.1]; K0H59_20860 [QYJ71424.1]; K0H59_01680 [QYJ73463.1]; K0H59_09975 (MdoH) [QYJ73302.1]
GT4 (4): K0H59_20890 [QYJ71429.1]; K0H59_20900 [QYJ71431.1]; K0H59_07150 [QYJ72800.1]; K0H59_20885 [QYJ71428.1]
GT5 (1): K0H59_14750 [QYJ73564.1]
GT9 (1): K0H59_20905 [QYJ71432.1]
GT19 (1): K0H59_14145 (LpxB) [QYJ70167.1]
GT26 (1): K0H59_10600 [QYJ73422.1]
GT28 (1): K0H59_18960 (MurG) [QYJ71064.1]
GT30 (1): K0H59_20915 (WaaA) [QYJ71434.1]
GT35 (1): K0H59_14760 [QYJ70283.1]
GT51 (3): K0H59_03155 (MrcB) [QYJ72063.1]; K0H59_19655 [QYJ71199.1]; K0H59_04315 (MtgA) [QYJ72289.1]
GT104 (1): K0H59_11195 (EarP) [QYJ69631.1]
GT119 (2): K0H59_18965 (FtsW) [QYJ73602.1]; K0H59_05340 (RodA) [QYJ72481.1]
GTnc (1): K0H59_06750 (PseG) [QYJ72726.1]
CE9 (2): K0H59_15715 (NagA) [QYJ70466.1]; K0H59_13650 (NagA) [QYJ70075.1]
CE11 (1): K0H59_18935 (LpxC) [QYJ71059.1]
AA10+CBM73 (1): K0H59_04595 (GbpA) [QYJ72341.1]
CBM48+GH13 (2): K0H59_14765 (GlgX) [QYJ70284.1]; K0H59_14770 (GlgB) [QYJ70285.1]
CBM50 (3): K0H59_03010 [QYJ72034.1]; K0H59_06035 [QYJ72603.1]; K0H59_00140 [QYJ71506.1]

Name of this entry: Shewanella sp. FJAT-51649.